Organism: Cyanidioschyzon merolae
Source: MapMan bin assignment (Mercator4 X4, Ensembl Plants 39)

Genes assigned to this bin (1):
- CYME_CMK166C (glucosamine--fructose-6-phosphate aminotransferase)

MapMan bin: Carbohydrate metabolism > nucleotide sugar biosynthesis > UDP-N-acetylglucosamine synthesis > de novo biosynthesis > glutamine-fructose-6-phosphate aminotransferase
Identifier: 3.8.9.1.1
Parent bin: Carbohydrate metabolism > nucleotide sugar biosynthesis > UDP-N-acetylglucosamine synthesis > de novo biosynthesis
